Thiamine metabolism - Svornostia abyssi
KEGG pathway pbaj00730
Organism: Svornostia abyssi (Prokaryotes > Bacteria > Actinomycetota > Svornostia)
Derived from the reference map by orthology, which does not show that the pathway is active here.
Class: Metabolism > Metabolism of cofactors and vitamins

## Thiamine biosynthesis, prokaryotes, AIR (+ DXP/glycine) => TMP/TPP (module M00895, partly present)
1) Sulfur-carrier protein => Adenylyl-[sulfur-carrier protein]. Reaction R07459. No gene is listed for this step.
2) Adenylyl-[sulfur-carrier protein] => Thiocarboxy-[sulfur-carrier protein]. Reaction R07461. No gene is listed for this step.
3) New starting compound: Glycine => Iminoglycine. Glycine + Oxygen <=> Iminoglycine + Hydrogen peroxide (R07463, EC 1.4.3.19). Catalysed by glycine oxidase: thiO (LRS13_05165).
4) 1-Deoxy-D-xylulose 5-phosphate + Iminoglycine + Thiocarboxy-[sulfur-carrier protein] => 2-[(2R,5Z)-2-Carboxy-4-methylthiazol-5(2H)-ylidene]ethyl phosphate. 1-Deoxy-D-xylulose 5-phosphate + Iminoglycine + Thiocarboxy-[sulfur-carrier protein] <=> 2-[(2R,5Z)-2-Carboxy-4-methylthiazol-5(2H)-ylidene]ethyl phosphate + Sulfur-carrier protein + 2 H2O (R10247, EC 2.8.1.10). Catalysed by thiazole synthase: LRS13_05175.
5) 2-[(2R,5Z)-2-Carboxy-4-methylthiazol-5(2H)-ylidene]ethyl phosphate => 2-(2-Carboxy-4-methylthiazol-5-yl)ethyl phosphate. Reaction R09977. No gene is listed for this step.
6) New starting compound: Aminoimidazole ribotide => 4-Amino-2-methyl-5-(phosphooxymethyl)pyrimidine. Reaction R03472. No gene is listed for this step.
7) 4-Amino-2-methyl-5-(phosphooxymethyl)pyrimidine => 4-Amino-5-hydroxymethyl-2-methylpyrimidine diphosphate. ATP + 4-Amino-2-methyl-5-(phosphooxymethyl)pyrimidine <=> ADP + 4-Amino-5-hydroxymethyl-2-methylpyrimidine diphosphate (R04509, EC 2.7.4.7). Catalysed by hydroxymethylpyrimidine/phosphomethylpyrimidine kinase: thiD (LRS13_15675).
8) 4-Amino-5-hydroxymethyl-2-methylpyrimidine diphosphate + 2-(2-Carboxy-4-methylthiazol-5-yl)ethyl phosphate => Thiamin monophosphate. 4-Amino-5-hydroxymethyl-2-methylpyrimidine diphosphate + 2-(2-Carboxy-4-methylthiazol-5-yl)ethyl phosphate <=> Thiamin monophosphate + Diphosphate + CO2 (R10712, EC 2.5.1.3). Catalysed by thiamine-phosphate pyrophosphorylase: thiE (LRS13_05160).
9) Thiamin monophosphate => Thiamin diphosphate. ATP + Thiamin monophosphate <=> ADP + Thiamin diphosphate (R00617, EC 2.7.4.16). Catalysed by thiamine-monophosphate kinase: thiL (LRS13_03490).

## Thiamine salvage pathway, HMP/HET => TMP (module M00899, partly present)
1) 5-(2-Hydroxyethyl)-4-methylthiazole => 4-Methyl-5-(2-phosphooxyethyl)thiazole. Reaction R04448. No gene is listed for this step.
2) New starting compound: 4-Amino-5-hydroxymethyl-2-methylpyrimidine => 4-Amino-2-methyl-5-(phosphooxymethyl)pyrimidine. ATP + 4-Amino-5-hydroxymethyl-2-methylpyrimidine <=> ADP + 4-Amino-2-methyl-5-(phosphooxymethyl)pyrimidine (R03471, EC 2.7.1.49). Catalysed by hydroxymethylpyrimidine/phosphomethylpyrimidine kinase: thiD.
3) 4-Amino-2-methyl-5-(phosphooxymethyl)pyrimidine => 4-Amino-5-hydroxymethyl-2-methylpyrimidine diphosphate. Reaction R04509 (thiD), as in step 7 of module M00895.
4) 4-Amino-5-hydroxymethyl-2-methylpyrimidine diphosphate + 4-Methyl-5-(2-phosphooxyethyl)thiazole => Thiamin monophosphate. 4-Amino-5-hydroxymethyl-2-methylpyrimidine diphosphate + 4-Methyl-5-(2-phosphooxyethyl)thiazole <=> Diphosphate + Thiamin monophosphate (R03223, EC 2.5.1.3). Catalysed by thiamine-phosphate pyrophosphorylase: thiE.

## Further reactions
- Thiamin monophosphate => Thiamine. Thiamin monophosphate + H2O <=> Thiamine + Orthophosphate (R02135, EC 3.1.3.1, 3.1.3.100). Catalysed by alkaline phosphatase: LRS13_11740; ribosome biogenesis GTPase / thiamine phosphate phosphatase: rsgA (LRS13_09030).
- Thiamin diphosphate => Thiamin monophosphate. Thiamin diphosphate + H2O <=> Thiamin monophosphate + Orthophosphate (R00615, EC 3.6.1.-). Catalysed by ribosome biogenesis GTPase / thiamine phosphate phosphatase: rsgA.
- Thiamin diphosphate => Thiamin triphosphate. Thiamin diphosphate + ADP <=> Thiamin triphosphate + AMP (R11319, EC 2.7.4.3). Catalysed by adenylate kinase: LRS13_23885.
- Thiamine => 4-Amino-5-hydroxymethyl-2-methylpyrimidine + 5-(2-Hydroxyethyl)-4-methylthiazole. Thiamine + H2O <=> 4-Amino-5-hydroxymethyl-2-methylpyrimidine + 5-(2-Hydroxyethyl)-4-methylthiazole + H+ (R02133, EC 3.5.99.2). Catalysed by thiaminase (transcriptional activator TenA): tenA (LRS13_11910).
- 4-Amino-5-aminomethyl-2-methylpyrimidine => 4-Amino-5-hydroxymethyl-2-methylpyrimidine. 4-Amino-5-aminomethyl-2-methylpyrimidine + H2O <=> 4-Amino-5-hydroxymethyl-2-methylpyrimidine + Ammonia (R09993, EC 3.5.99.2). Catalysed by thiaminase (transcriptional activator TenA): tenA.
- D-Glyceraldehyde 3-phosphate + Pyruvate => 1-Deoxy-D-xylulose 5-phosphate. Pyruvate + D-Glyceraldehyde 3-phosphate <=> 1-Deoxy-D-xylulose 5-phosphate + CO2 (R05636, EC 2.2.1.7). Catalysed by 1-deoxy-D-xylulose-5-phosphate synthase: dxs (LRS13_18265), LRS13_25135.
